# Glycerophospholipid metabolism - Ferroplasma acidiphilum
KEGG pathway fai00564
Organism: Ferroplasma acidiphilum (Prokaryotes > Archaea > Thermoplasmatota > Ferroplasma)
Genes are placed on KEGG's reference pathway by orthology. The organism may not use every step.
Class: Metabolism > Lipid metabolism

Reactions:
* 1,2-Diacyl-sn-glycerol => Phosphatidate. ATP + 1,2-Diacyl-sn-glycerol <=> ADP + Phosphatidate (R02240, EC 2.7.1.107). Catalysed by diacylglycerol kinase (ATP): FAD_1113.
* sn-Glycero-3-phosphocholine => sn-Glycerol 3-phosphate + Choline. sn-Glycero-3-phosphocholine + H2O <=> Choline + sn-Glycerol 3-phosphate (R01030, EC 3.1.4.46). Catalysed by glycerophosphoryl diester phosphodiesterase: FAD_0303.
* Glycerone phosphate => sn-Glycerol 1-phosphate. sn-Glycerol 1-phosphate + NAD+ <=> Glycerone phosphate + NADH + H+ (R05679, EC 1.1.1.261). Catalysed by glycerol-1-phosphate dehydrogenase [NAD(P)+]: FAD_0289.
* sn-Glycerol 1-phosphate => 3-(O-Geranylgeranyl)-sn-glycerol 1-phosphate. Geranylgeranyl diphosphate + sn-Glycerol 1-phosphate <=> Diphosphate + 3-(O-Geranylgeranyl)-sn-glycerol 1-phosphate (R04158, EC 2.5.1.41). Catalysed by phosphoglycerol geranylgeranyltransferase: FAD_1427.
* 3-(O-Geranylgeranyl)-sn-glycerol 1-phosphate => 2,3-Bis-(O-geranylgeranyl)-sn-glycerol 1-phosphate. Geranylgeranyl diphosphate + 3-(O-Geranylgeranyl)-sn-glycerol 1-phosphate <=> Diphosphate + 2,3-Bis-(O-geranylgeranyl)-sn-glycerol 1-phosphate (R04520, EC 2.5.1.42). Catalysed by geranylgeranylglycerol-phosphate geranylgeranyltransferase: FAD_1222.
* 2,3-Bis-(O-geranylgeranyl)-sn-glycerol 1-phosphate => CDP-2,3-bis-(O-geranylgeranyl)-sn-glycerol. CTP + 2,3-Bis-(O-geranylgeranyl)-sn-glycerol 1-phosphate <=> Diphosphate + CDP-2,3-bis-(O-geranylgeranyl)-sn-glycerol (R08966, EC 2.7.7.67). Catalysed by CDP-2,3-bis-(O-geranylgeranyl)-sn-glycerol synthase: FAD_0022.
* 2,3-Bis-(O-geranylgeranyl)-sn-glycerol 1-phosphate => 2,3-Bis-(O-phytanyl)-sn-glycerol 1-phosphate. 2,3-Bis-(O-phytanyl)-sn-glycerol 1-phosphate + 8 NAD+ <=> 2,3-Bis-(O-geranylgeranyl)-sn-glycerol 1-phosphate + 8 NADH + 8 H+ (R10325, EC 1.3.1.101). Catalysed by digeranylgeranylglycerophospholipid reductase: FAD_1079.
* 2,3-Bis-(O-geranylgeranyl)-sn-glycerol 1-phosphate => 2,3-Bis-(O-phytanyl)-sn-glycerol 1-phosphate. 2,3-Bis-(O-phytanyl)-sn-glycerol 1-phosphate + 8 NADP+ <=> 2,3-Bis-(O-geranylgeranyl)-sn-glycerol 1-phosphate + 8 NADPH + 8 H+ (R10326, EC 1.3.1.101). Catalysed by digeranylgeranylglycerophospholipid reductase: FAD_1079.
* 2,3-Bis-(O-geranylgeranyl)-sn-glycerol 1-phosphate => 2,3-Bis-(O-phytanyl)-sn-glycerol 1-phosphate. 2,3-Bis-(O-phytanyl)-sn-glycerol 1-phosphate + Acceptor <=> 2,3-Bis-(O-geranylgeranyl)-sn-glycerol 1-phosphate + Reduced acceptor (R10331, EC 1.3.7.11). Catalysed by digeranylgeranylglycerophospholipid reductase: FAD_1079.
* Glycerone phosphate => sn-Glycerol 1-phosphate. sn-Glycerol 1-phosphate + NADP+ <=> Glycerone phosphate + NADPH + H+ (R05680, EC 1.1.1.261). Catalysed by glycerol-1-phosphate dehydrogenase [NAD(P)+]: FAD_0289.
* sn-Glycerol 3-phosphate <=> Glycerone phosphate. sn-Glycerol 3-phosphate + FAD <=> Glycerone phosphate + FADH2 (R00848, EC 1.1.5.3). Catalysed by glycerol-3-phosphate dehydrogenase: FAD_1381.
* sn-Glycero-3-phosphoethanolamine => Ethanolamine + sn-Glycerol 3-phosphate. sn-Glycero-3-phosphoethanolamine + H2O <=> Ethanolamine + sn-Glycerol 3-phosphate (R01470, EC 3.1.4.46). Catalysed by glycerophosphoryl diester phosphodiesterase: FAD_0303.
* Phosphatidylglycerol => Cardiolipin. 2 Phosphatidylglycerol <=> Cardiolipin + Glycerol (R07390, EC 2.7.8.-). Catalysed by cardiolipin synthase A/B: FAD_0642.
